Organism: Brassica juncea

Inferred computationally, by protein orthology, from the curated rice pathway; names of forms and residue numbers follow that pathway's proteins.

Steps (the source gives no order; links and order are inferred where one step's product is used by another):

Step 1. Expression of PhyB under long day photoperiod
Outputs: BjuB01g10920S
Takes place in: nucleoplasm
Activators (+): Long day Photoperiod
Next: step 2

Step 2. Expression of Hd1 under long day photoperiod
Outputs: Homologues of Hd1
Takes place in: nucleoplasm
Inhibitors (-): BjuB01g10920S | HDR1:OSK4 | Homologues of COP1 | Hd1:Ghd7
Where:
  Homologues of Hd1 = any of BjuA01g00440S, BjuA10g20170S, BjuA10g20171S
  HDR1:OSK4 = complex of Ghost homologue of HDR1, Homologues of OSK4
  Homologues of OSK4 = any of BjuA02g06760S, BjuB07g51690S, BjuA05g38250S, BjuA01g00260S, BjuB01g02410S
  Homologues of COP1 = any of BjuB01g41370S, BjuB06g37930S, BjuA05g10570S
  Hd1:Ghd7 = complex of Ghost homologue of Ghd7, Homologues of Hd1

Step 3. Expression of IDS1
Outputs: BjuB06g41730S
Takes place in: nucleoplasm
Inhibitors (-): Homologues of HDT701
Where:
  Homologues of HDT701 = any of BjuB02g46830S, BjuB08g14640S, BjuB05g28540S

Step 4. Formation of EMF2B and VIL2 complex
Equation: Homologues of EMF2B + BjuA07g07000S → EMF2B:VIL2
Takes place in: nucleoplasm
Where:
  Homologues of EMF2B = any of BjuA02g28380S, BjuB02g23940S, BjuB07g18420S, BjuA08g10920S
  EMF2B:VIL2 = complex of Homologues of EMF2B, BjuA07g07000S

Step 5. Formation of WDR5 and TRX1 complex
Equation: Homologues of Trx1 + Homologues of WDR5 → WDR5:Trx1
Takes place in: nucleoplasm
Where:
  Homologues of Trx1 = any of BjuA09g02020S, BjuB02g02320S, BjuB01g40240S, BjuA04g20090S
  Homologues of WDR5 = any of BjuB08g10330S, BjuA06g18100S
  WDR5:Trx1 = complex of Homologues of Trx1, Homologues of WDR5

Members (27): BjuA01g00260S, BjuA01g00440S, BjuA02g06760S, BjuA02g28380S, BjuA04g20090S, BjuA05g10570S, BjuA05g38250S, BjuA06g18100S, BjuA07g07000S, BjuA08g10920S, BjuA09g02020S, BjuA10g20170S, BjuA10g20171S, BjuB01g02410S, BjuB01g10920S, BjuB01g40240S, BjuB01g41370S, BjuB02g02320S, BjuB02g23940S, BjuB02g46830S, BjuB05g28540S, BjuB06g37930S, BjuB06g41730S, BjuB07g18420S, BjuB07g51690S, BjuB08g10330S, BjuB08g14640S

Pathway: Long day regulated expression of florigens
Plant Reactome R-BJU-8934036; GO: inflorescence development (GO:0010229)

Part of: Inflorescence development